Glycogen biosynthesis in Arthrobotrys flagrans

Class: Glycan biosynthesis. Proteins placed by automatic annotation (unreviewed entries).

Member: glycogen(starch) synthase (EC 2.4.1.11). Genes: DFL_002222 (A0A437A9V6)
  [(1->4)-alpha-D-glucosyl](n) + UDP-alpha-D-glucose = [(1->4)-alpha-D-glucosyl](n+1) + UDP + H(+) [RHEA:18549]
Other members. Genes: DFL_008525 (A0A436ZP08), DFL_004378 (A0A437A4J3)
